# Photosynthesis > photophosphorylation > chlororespiration > NADH dehydrogenase-like (NDH) complex > subcomplex B

Organism: Triticum turgidum
Source: MapMan bin assignment (PLAZA 5.0)

Photosynthesis > photophosphorylation > chlororespiration > NADH dehydrogenase-like (NDH) complex > subcomplex B > component PnsB1/NDF1 (2):
TRITD4Av1G175270, TRITD4Bv1G028520

Photosynthesis > photophosphorylation > chlororespiration > NADH dehydrogenase-like (NDH) complex > subcomplex B > component PnsB2/NDF2 (2):
TRITD4Av1G010540, TRITD4Bv1G162960

Photosynthesis > photophosphorylation > chlororespiration > NADH dehydrogenase-like (NDH) complex > subcomplex B > component PnsB3/NDF4 (1):
TRITD7Bv1G002000

Photosynthesis > photophosphorylation > chlororespiration > NADH dehydrogenase-like (NDH) complex > subcomplex B > component PnsB4/NDF6 (2):
TRITD6Av1G189410 TRITD6Bv1G179660

Photosynthesis > photophosphorylation > chlororespiration > NADH dehydrogenase-like (NDH) complex > subcomplex B > component PnsB5/NDH18 (2):
TRITD3Bv1G242490 TRITD3Av1G250680

Identifier: 1.1.8.1.3
Parent bin: Photosynthesis > photophosphorylation > chlororespiration > NADH dehydrogenase-like (NDH) complex
Child terms with annotated genes: Photosynthesis > photophosphorylation > chlororespiration > NADH dehydrogenase-like (NDH) complex > subcomplex B > component PnsB1/NDF1 (2); Photosynthesis > photophosphorylation > chlororespiration > NADH dehydrogenase-like (NDH) complex > subcomplex B > component PnsB2/NDF2 (2); Photosynthesis > photophosphorylation > chlororespiration > NADH dehydrogenase-like (NDH) complex > subcomplex B > component PnsB3/NDF4 (1); Photosynthesis > photophosphorylation > chlororespiration > NADH dehydrogenase-like (NDH) complex > subcomplex B > component PnsB4/NDF6 (2); Photosynthesis > photophosphorylation > chlororespiration > NADH dehydrogenase-like (NDH) complex > subcomplex B > component PnsB5/NDH18 (2)
